A KEGG organism pathway
Organism: Methylogaea oryzae (Prokaryotes > Bacteria > other Gammaproteobacteria > Methylogaea)
Genes are placed on KEGG's reference pathway by orthology. The organism may not use every step.
Only part of this genome's gene assignments is listed here.

[Genes]
folA (MoryE10_00070): dihydrofolate reductase [K00287; EC 1.5.1.3]
metH (MoryE10_16690): 5-methyltetrahydrofolate--homocysteine methyltransferase [K00548; EC 2.1.1.13]
thyA (MoryE10_00060): thymidylate synthase [K00560; EC 2.1.1.45]
glyA (MoryE10_12730): glycine hydroxymethyltransferase [K00600; EC 2.1.2.1]

Name of this pathway: Folate transport and metabolism - Methylogaea oryzae
KEGG pathway moz04981
Class: Organismal Systems > Digestive system
